RNA biosynthesis > RNA polymerase II-dependent transcription > transcription co-activation > SAGA complex > SPT recruitment module > component ADA1
Magnolia biondii, MapMan bin assignment (PLAZA 5.0)

Identifier: 15.3.4.3.3.2
Parent bin: RNA biosynthesis > RNA polymerase II-dependent transcription > transcription co-activation > SAGA complex > SPT recruitment module

Genes assigned to this bin (4):
- MBI16_g27296_MAGBIO
- MBI16_g27297_MAGBIO
- MBI16_g44701_MAGBIO
- MBI16_g44702_MAGBIO
